MapMan bin: Cellular respiration > oxidative phosphorylation > NADH dehydrogenase complex > non-core modules > beta subcomplex > component NDUFB3
Species: Solanum tuberosum
Database: MapMan bin assignment (PLAZA 5.0)
Identifier: 2.4.1.4.2.3
Parent bin: Cellular respiration > oxidative phosphorylation > NADH dehydrogenase complex > non-core modules > beta subcomplex

Genes assigned to this bin (1):
- LOC102588074 (NADH dehydrogenase [ubiquinone] 1 beta subcomplex subunit 3-B)
